Pathway: Galactose metabolism - Tenacibaculum mesophilum
KEGG pathway tmp00052
Organism: Tenacibaculum mesophilum (Prokaryotes > Bacteria > Bacteroidota > Tenacibaculum)
Genes are placed on KEGG's reference pathway by orthology. The organism may not use every step.
Only part of this genome's gene assignments is listed here.
Class: Metabolism > Carbohydrate metabolism

## Reactions
* D-Tagatose 6-phosphate <=> D-Tagatose 1,6-bisphosphate. D-Tagatose 6-phosphate + ATP <=> D-Tagatose 1,6-bisphosphate + ADP (R03236, EC 2.7.1.11). Catalysed by 6-phosphofructokinase 1: pfkA (F9Y86_13635).
* D-Tagatose 6-phosphate <=> D-Tagatose 1,6-bisphosphate. CTP + D-Tagatose 6-phosphate <=> CDP + D-Tagatose 1,6-bisphosphate (R03237, EC 2.7.1.11). Catalysed by 6-phosphofructokinase 1: pfkA.
* D-Tagatose 6-phosphate <=> D-Tagatose 1,6-bisphosphate. UTP + D-Tagatose 6-phosphate <=> UDP + D-Tagatose 1,6-bisphosphate (R03238, EC 2.7.1.11). Catalysed by 6-phosphofructokinase 1: pfkA.
* D-Tagatose 6-phosphate <=> D-Tagatose 1,6-bisphosphate. ITP + D-Tagatose 6-phosphate <=> IDP + D-Tagatose 1,6-bisphosphate (R03239, EC 2.7.1.11). Catalysed by 6-phosphofructokinase 1: pfkA.
* D-Glucose 1-phosphate <=> alpha-D-Glucose 6-phosphate (R00959, EC 5.4.2.2). Catalysed by phosphoglucomutase: F9Y86_15130.
